MapMan bin: Cell cycle organisation > germline development > male germ cell division
Species: Carpinus fangiana
Database: MapMan bin assignment (PLAZA 5.0)
Identifier: 13.7.1
Parent bin: Cell cycle organisation > germline development
Child terms with annotated genes: Cell cycle organisation > germline development > male germ cell division > transcription factor (DUO1) (2); Cell cycle organisation > germline development > male germ cell division > regulatory factor (DUO3) (1); Cell cycle organisation > germline development > male germ cell division > E3 ubiquitin protein ligase (APD) (1)

Cell cycle organisation > germline development > male germ cell division > transcription factor (DUO1) (2):
- Cfa011102
- Cfa013556

Cell cycle organisation > germline development > male germ cell division > regulatory factor (DUO3) (1):
- Cfa000220

Cell cycle organisation > germline development > male germ cell division > E3 ubiquitin protein ligase (APD) (1):
Cfa017204
